Lipopolysaccharide biosynthesis in Alterirhizorhabdus solaris

Class: Bacterial outer membrane biogenesis. Proteins placed by automatic annotation (unreviewed entries).

Member: 3-deoxy-8-phosphooctulonate synthase (EC 2.5.1.55). Genes: kdsA (FOY91_15355, A0A558QY81)
  D-arabinose 5-phosphate + phosphoenolpyruvate + H2O = 3-deoxy-alpha-D-manno-2-octulosonate-8-phosphate + phosphate [RHEA:14053]
